A KEGG organism pathway
Organism: Vicugna pacos (alpaca) (Eukaryotes > Animals > Mammals > Artiodactyla)
Projected from a reference pathway through KEGG orthologs, so not all of it need apply to this organism.

[Interactions and regulation (reference wiring, genes placed by orthology)]
- 102532423 [MHC2] group (102532423 [MHC2], 102532668 [MHC2], 102532908 [MHC2], 102533164 [MHC2], 102533644 [MHC2], 102534820 [MHC2], 102535226 [MHC2], 102536963 [MHC2], 102537458 [MHC2], 102537705 [MHC2], 116284686 [MHC2]) activates 116278047 [TRAV]/116280840 [TRAV].
- CD40LG activates CD40.

[Genes]
- TNF (102541924): tumor necrosis factor [K03156]
- CD40 (102527375): tumor necrosis factor receptor superfamily member 5 isoform X1 [K03160]
- CD40LG (102531240): CD40 ligand [K03161]
- IL5 (102542408): interleukin-5 [K05428]
- IL4 (102541329): interleukin-4 [K05430]
- IL9 (102532303): interleukin 9 [K05432]
- IL13 (102541757): interleukin 13 [K05435]
- IL10 (102537608): interleukin-10 [K05443]
- 102532423: LOW QUALITY PROTEIN: HLA class II histocompatibility antigen, DP alpha 1 chain [K06752]
- 102532668: HLA class II histocompatibility antigen, DO alpha chain [K06752]
- 102532908: HLA class II histocompatibility antigen, DM alpha chain isoform X2 [K06752]
- 102533164: HLA class II histocompatibility antigen, DM beta chain [K06752]
- 102533644: rano class II histocompatibility antigen, A beta chain-like [K06752]
- 102534820: SLA class II histocompatibility antigen, DQ haplotype D alpha chain [K06752]
- 102535226: HLA class II histocompatibility antigen, DO beta chain-like [K06752]
- 102536963: mamu class II histocompatibility antigen, DR alpha chain [K06752]
- 102537458: LOW QUALITY PROTEIN: SLA class II histocompatibility antigen, DQ haplotype D alpha chain-like [K06752]
- 102537705: DLA class II histocompatibility antigen, DR-1 beta chain-like [K06752]
- 116284686: DLA class II histocompatibility antigen, DR-1 beta chain-like [K06752]
- FCER1G (102530323): high affinity immunoglobulin epsilon receptor subunit gamma [K07983]
- FCER1A (102539793): high affinity immunoglobulin epsilon receptor subunit alpha [K08089]
- MS4A2 (102528140): high affinity immunoglobulin epsilon receptor subunit beta [K08090]
- 116278047: uncharacterized protein LOC116278047 [K10784]
- 116280840: LOW QUALITY PROTEIN: uncharacterized protein LOC116280840 [K10784]
- 102532147: bone marrow proteoglycan [K10786]
- EPX (102545618): eosinophil peroxidase [K10788; EC 1.11.1.7]
- 102526726: C-C motif chemokine 11 [K16597]

The pathway described above: Asthma - Vicugna pacos (alpaca)
KEGG pathway vpc05310
Class: Human Diseases > Immune disease
